Benzene metabolism
Pan troglodytes pathway, WikiPathways WP3891
This pathway was inferred from Homo sapiens pathway WP3891.gpml (WP3891_r140984) with a 100.0% conversion rate.
Classified as: hepatocyte; phase I biotransformation pathway via cytochrome P450; classic metabolic pathway

This pathway describes the metabolism of benzene. It is metabolised in the liver and forms several metabolites that can be toxic to the human body. Some of the metabolites are very volatile and can be found in blood and exhaled breath.

How the pathway is wired:
- Benzene => Benzene oxide (catalysed by CYP2E1)
- Benzene oxide => S-Phenylmercapturic acid (catalysed by GSTM1)
- Benzene oxide <=> Oxepine
- Benzene oxide => Phenol
- Benzene oxide => Benzene dihydrodiol (catalysed by EPHX1)
- Phenol => Hydroquinone (catalysed by CYP2E1)
- Hydroquinone => p-benzoquinone (catalysed by MPO)
- p-benzoquinone => Hydroquinone (catalysed by NQO1)
- Benzene dihydrodiol => Benzene diol epoxide
- Benzene dihydrodiol => Catechol (catalysed by DHDH)
- Catechol => 1,2-Benzoquinone (catalysed by NQO1)
- 1,2-Benzoquinone => Catechol (catalysed by MPO)

Members (6): CYP2E1, NQO1, DHDH, EPHX1, MPO, GSTM1

Compounds: 1,2-Benzoquinone, Phenol, Catechol, Benzene, Benzene diol epoxide, S-Phenylmercapturic acid, Benzene dihydrodiol, Oxepine, p-benzoquinone, Hydroquinone, Benzene oxide

Diagram labels: Nonenzymatic rearrangement
References:
- Rappaport SM et al. (2009) Evidence that humans metabolize benzene via two pathways. Environ Health Perspect. PMID 19590688